EMBL GEMs Aeromonas schubertii WL1483: Transport, Outer Membrane Porin (part 2 of 2)
Organism: Aeromonas schubertii WL1483
206 reactions and 9 genes.
The model file names no subsystems; reactions are grouped by the subsystem or pathway that their identifiers have in BiGG, VMH, KEGG or MetaCyc, so a group may be only a fragment of its pathway.

104. Glycerol-2-phosphate transport via diffusion (extracellular to periplasm)
   Glycerol 2-phosphate [extracellular space] <=> Glycerol 2-phosphate [periplasm]
   Genes: WP_050666295.1 or WP_060583440.1

105. Glycerol-3-phosphate transport via diffusion (extracellular to periplasm)
   Glycerol 3-phosphate [extracellular space] <=> Glycerol 3-phosphate [periplasm]
   Genes: WP_050666295.1 or WP_060583440.1

106. Glycolate transport via diffusion (extracellular to periplasm)
   Glycolate [extracellular space] <=> Glycolate [periplasm]
   Genes: WP_050666295.1 or WP_060583440.1

107. Glycerol transport via diffusion (extracellular to periplasm)
   Glycerol [extracellular space] <=> Glycerol [periplasm]
   Genes: WP_050665588.1 or WP_050666295.1 or WP_050666833.1 or WP_060583440.1

108. Glycine transport via diffusion (extracellular to periplasm)
   Glycine [extracellular space] <=> Glycine [periplasm]
   Genes: WP_050666295.1 or WP_060583440.1

109. GMP transport via diffusion (extracellular to periplasm)
   GMP [extracellular space] <=> GMP [periplasm]
   Genes: WP_050666295.1 or WP_060583440.1

110. Guanosine transport via diffusion (extracellular to periplasm)
   Guanosine [extracellular space] <=> Guanosine [periplasm]
   Genes: WP_050666295.1 or WP_060583440.1

111. Glutathione transport via diffusion (extracellular to periplasm)
   Reduced glutathione [extracellular space] <=> Reduced glutathione [periplasm]
   Genes: WP_050666295.1 or WP_060583440.1

112. GTP transport via diffusion (extracellular to periplasm)
   GTP [extracellular space] <=> GTP [periplasm]
   Genes: WP_050666295.1 or WP_060583440.1

113. Hydrogen peroxide transport via diffusion (external)
   Hydrogen peroxide [extracellular space] <=> Hydrogen peroxide [periplasm]
   Genes: WP_050666295.1 or WP_060583440.1

114. H2O transport via diffusion (extracellular to periplasm)
   H2O [extracellular space] <=> H2O [periplasm]
   Genes: WP_050665588.1 or WP_050666295.1 or WP_050666833.1 or WP_050667878.1 or WP_060583440.1 (can also be spontaneous)

115. H2s transport via diffusion (extracellular to periplasm)
   Hydrogen sulfide [extracellular space] <=> Hydrogen sulfide [periplasm]
   Genes: WP_050666295.1 or WP_060583440.1

116. Hydrogen transport via diffusion (extracellular to periplasm)
   H2 [extracellular space] <=> H2 [periplasm]
   Genes: WP_050665588.1 or WP_050666295.1 or WP_050666833.1 or WP_060583440.1

117. 3-hydroxycinnamic acid transport via diffusion (extracellular to periplasm)
   3-hydroxycinnamic acid [extracellular space] <=> 3-hydroxycinnamic acid [periplasm]
   Genes: WP_050666295.1 or WP_060583440.1

118. Mercury (Hg+2) transport via diffusion (extracellular to periplasm)
   Hg2+ [extracellular space] <=> Hg2+ [periplasm]
   Genes: WP_050666295.1 or WP_060583440.1

119. L-histidine transport via diffusion (extracellular to periplasm)
   L-Histidine [extracellular space] <=> L-Histidine [periplasm]
   Genes: WP_050666295.1 or WP_060583440.1

120. L-homoserine transport via diffusion (extracellular to periplasm)
   L-Homoserine [extracellular space] <=> L-Homoserine [periplasm]
   Genes: WP_050666295.1 or WP_060583440.1

121. 3-(3-hydroxyphenyl)propionate transport via diffusion (extracellular to periplasm)
   3-(3-hydroxy-phenyl)propionate [extracellular space] <=> 3-(3-hydroxy-phenyl)propionate [periplasm]
   Genes: WP_050666295.1 or WP_060583440.1

122. Proton transport via diffusion (extracellular to periplasm)
   H+ [extracellular space] <=> H+ [periplasm]
   Genes: WP_050665588.1 or WP_050666295.1 or WP_050666833.1 or WP_060583440.1

123. Hexanoate transport via diffusion (extracellular to periplasm)
   Hexanoate (n-C6:0) [extracellular space] <=> Hexanoate (n-C6:0) [periplasm]
   Genes: WP_050666295.1 or WP_060583440.1

124. Hypoxanthine transport via diffusion (extracellular to periplasm)
   Hypoxanthine [extracellular space] <=> Hypoxanthine [periplasm]
   Genes: WP_050665588.1 or WP_050666295.1 or WP_050666833.1 or WP_060583440.1

125. L-isoleucine transport via diffusion (extracellular to periplasm)
   L-Isoleucine [extracellular space] <=> L-Isoleucine [periplasm]
   Genes: WP_050665588.1 or WP_050666295.1 or WP_050666833.1 or WP_060583440.1

126. IMP transport via diffusion (extracellular to periplasm)
   IMP [extracellular space] <=> IMP [periplasm]
   Genes: WP_050666295.1 or WP_060583440.1

127. Indole transport via diffusion (extracellular to periplasm)
   Indole [extracellular space] <=> Indole [periplasm]
   Genes: WP_050666295.1 or WP_060583440.1

128. Inositol transport via diffusion (extracellular to periplasm)
   Myo-Inositol [extracellular space] <=> Myo-Inositol [periplasm]
   Genes: WP_050666295.1 or WP_060583440.1

129. Potassium transport via diffusion (extracellular to periplasm)
   Potassium [extracellular space] <=> Potassium [periplasm]
   Genes: WP_050665588.1 or WP_050666295.1 or WP_050666833.1 or WP_060583440.1

130. L-alanyl-D-glutamate transport via diffusion (extracellular to periplasm)
   L-alanine-D-glutamate [extracellular space] <=> L-alanine-D-glutamate [periplasm]
   Genes: WP_050666295.1 or WP_060583440.1

131. L-alanyl-L-glutamate transport via diffusion (extracellular to periplasm)
   L-alanine-L-glutamate [extracellular space] <=> L-alanine-L-glutamate [periplasm]
   Genes: WP_050666295.1 or WP_060583440.1

132. Lactose transport via diffusion (extracellular to periplasm)
   Lactose [extracellular space] <=> Lactose [periplasm]
   Genes: WP_050666295.1 or WP_060583440.1

133. L-leucine transport via diffusion (extracellular to periplasm)
   L-Leucine [extracellular space] <=> L-Leucine [periplasm]
   Genes: WP_050665588.1 or WP_050666295.1 or WP_050666833.1 or WP_060583440.1

134. L-lactate transport via diffusion (extracellular to periplasm)
   L-Lactate [extracellular space] <=> L-Lactate [periplasm]
   Genes: WP_050666295.1 or WP_060583440.1

135. L-lysine transport via diffusion (extracellular to periplasm)
   L-Lysine [extracellular space] <=> L-Lysine [periplasm]
   Genes: WP_050665588.1 or WP_050666295.1 or WP_050666833.1 or WP_060583440.1

136. Malate transport via diffusion (extracellular to periplasm)
   L-Malate [extracellular space] <=> L-Malate [periplasm]
   Genes: WP_050666295.1 or WP_060583440.1

137. Mannose 6-phosphate transport via diffusion (extracellular to periplasm)
   D-Mannose 6-phosphate [extracellular space] <=> D-Mannose 6-phosphate [periplasm]
   Genes: WP_050666295.1 or WP_060583440.1

138. Melibiose transport via diffusion (extracellular to periplasm)
   Melibiose [extracellular space] <=> Melibiose [periplasm]
   Genes: WP_050666295.1 or WP_060583440.1

139. Methanol transport via diffusion (extracellular to periplasm)
   Methanol [extracellular space] <=> Methanol [periplasm]
   Genes: WP_050665588.1 or WP_050666295.1 or WP_050666833.1 or WP_060583440.1

140. L-methionine transport via diffusion (extracellular to periplasm)
   L-Methionine [extracellular space] <=> L-Methionine [periplasm]
   Genes: WP_050666295.1 or WP_060583440.1

141. Magnesium (Mg+2) transport via diffusion (extracellular to periplasm)
   Magnesium [extracellular space] <=> Magnesium [periplasm]
   Genes: WP_050665588.1 or WP_050666295.1 or WP_050666833.1 or WP_060583440.1

142. Minocycline transport via diffusion (extracellular to periplasm)
   Minocycline [extracellular space] <=> Minocycline [periplasm]
   Genes: WP_050666295.1 or WP_060583440.1

143. Manganese (Mn+2) transport via diffusion (extracellular to periplasm)
   Mn2+ [extracellular space] <=> Mn2+ [periplasm]
   Genes: WP_050665588.1 or WP_050666295.1 or WP_050666833.1 or WP_060583440.1

144. Molybdate transport via diffusion (extracellular to periplasm)
   Molybdate [extracellular space] <=> Molybdate [periplasm]
   Genes: WP_050665588.1 or WP_050666295.1 or WP_050666833.1 or WP_060583440.1

145. Nitrious oxide transport via diffusion (extracellular to periplasm)
   Nitrous oxide [extracellular space] <=> Nitrous oxide [periplasm]
   Genes: WP_050666295.1 or WP_060583440.1

146. Nicotinic acid transport via diffusion (extracellular to periplasm)
   Nicotinate [extracellular space] <=> Nicotinate [periplasm]
   Genes: WP_050666295.1 or WP_060583440.1

147. Sodium transport via diffusion (extracellular to periplasm)
   Sodium [extracellular space] <=> Sodium [periplasm]
   Genes: WP_050665588.1 or WP_050666295.1 or WP_050666833.1 or WP_060583440.1

148. Ammonia transport via diffusion (extracellular to periplasm)
   Ammonium [extracellular space] <=> Ammonium [periplasm]
   Genes: WP_050665588.1 or WP_050666295.1 or WP_050666833.1 or WP_060583440.1 (can also be spontaneous)

149. Nickel transport via diffusion (extracellular to periplasm)
   Nickel [extracellular space] <=> Nickel [periplasm]
   Genes: WP_050665588.1 or WP_050666295.1 or WP_050666833.1 or WP_060583440.1

150. NMN transport via diffusion (extracellular to periplasm)
   NMN [extracellular space] <=> NMN [periplasm]
   Genes: WP_050666295.1 or WP_060583440.1

151. Nitrite transport via diffusion (extracellular to periplasm)
   Nitrite [extracellular space] <=> Nitrite [periplasm]
   Genes: WP_050665588.1 or WP_050666295.1 or WP_050666833.1 or WP_060583440.1

152. Nitrate transport via diffusion (extracellular to periplasm)
   Nitrate [extracellular space] <=> Nitrate [periplasm]
   Genes: WP_050665588.1 or WP_050666295.1 or WP_050666833.1 or WP_060583440.1

153. Nitric oxide transport via diffusion (extracellular to periplasm)
   Nitric oxide [extracellular space] <=> Nitric oxide [periplasm]
   Genes: WP_050666295.1 or WP_060583440.1

154. Oxygen transport via diffusion (extracellular to periplasm)
   O2 [extracellular space] <=> O2 [periplasm]
   Genes: WP_050666295.1 or WP_060583440.1

155. Octanoate transport via diffusion (extracellular to periplasm)
   Octanoate (n-C8:0) [extracellular space] <=> Octanoate (n-C8:0) [periplasm]
   Genes: WP_050666295.1 or WP_060583440.1

156. Ornithine transport via diffusion (extracellular to periplasm)
   Ornithine [extracellular space] <=> Ornithine [periplasm]
   Genes: WP_050666295.1 or WP_060583440.1

157. Phenethylacetaldehyde transport via diffusion (extracellular to periplasm)
   Phenylacetaldehyde [extracellular space] <=> Phenylacetaldehyde [periplasm]
   Genes: WP_050666295.1 or WP_060583440.1

158. L-phenylalanine transport via diffusion (extracellular to periplasm)
   L-Phenylalanine [extracellular space] <=> L-Phenylalanine [periplasm]
   Genes: WP_050666295.1 or WP_060583440.1

159. Phosphate transport via diffusion (extracellular to periplasm)
   Phosphate [extracellular space] <=> Phosphate [periplasm]
   Genes: WP_050665588.1 or WP_050666295.1 or WP_050666833.1 or WP_060583440.1

160. Pantothenate transport via diffusion (extracellular to periplasm)
   (R)-Pantothenate [extracellular space] <=> (R)-Pantothenate [periplasm]
   Genes: WP_050666295.1 or WP_060583440.1

161. Propanal transport via diffusion (extracellular to periplasm)
   Propanal [extracellular space] <=> Propanal [periplasm]
   Genes: WP_050666295.1 or WP_060583440.1

162. Propionate transport via diffusion
   Propionate (n-C3:0) [extracellular space] <=> Propionate (n-C3:0) [periplasm]
   Genes: WP_050665588.1 or WP_050666295.1 or WP_050666833.1 or WP_060583440.1

163. 3-phenylpropionate transport via diffusion (extracellular to periplasm)
   Phenylpropanoate [extracellular space] <=> Phenylpropanoate [periplasm]
   Genes: WP_050666295.1 or WP_060583440.1

164. Phosphonate transport via diffusion (extracellular to periplasm)
   Phosphonate [extracellular space] <=> Phosphonate [periplasm]
   Genes: WP_050666295.1 or WP_060583440.1

165. L-Prolinylglycine transport via diffusion (extracellular to periplasm)
   L-Prolinylglycine [extracellular space] <=> L-Prolinylglycine [periplasm]
   Genes: WP_050666295.1 or WP_060583440.1

166. L-proline transport via diffusion (extracellular to periplasm)
   L-Proline [extracellular space] <=> L-Proline [periplasm]
   Genes: WP_050666295.1 or WP_060583440.1

167. Putrescine transport via diffusion (extracellular to periplasm)
   Putrescine [extracellular space] <=> Putrescine [periplasm]
   Genes: WP_050666295.1 or WP_060583440.1

168. Pyruvate transport via diffusion (extracellular to periplasm)
   Pyruvate [extracellular space] <=> Pyruvate [periplasm]
   Genes: WP_050665588.1 or WP_050666295.1 or WP_050666833.1 or WP_060583440.1

169. Quinate transport via diffusion (extracellular to periplasm)
   Quinate [extracellular space] <=> Quinate [periplasm]
   Genes: WP_050666295.1 or WP_060583440.1

170. Raffinose transport transport via diffusion extracellular to periplasm
   Raffinose [extracellular space] <=> Raffinose [periplasm]
   Genes: WP_050665187.1 or WP_050666295.1 or WP_060583440.1 or WP_060587594.1

171. Ribose transport via diffusion (extracellular to periplasm)
   D-Ribose [extracellular space] <=> D-Ribose [periplasm]
   Genes: WP_050666295.1 or WP_060583440.1

172. Salicin transport transport via diffusion extracellular to periplasm
   Salicin [extracellular space] <=> Salicin [periplasm]
   Genes: WP_050665187.1 or WP_050666295.1 or WP_060583440.1 or WP_060587594.1

173. L-serine transport via diffusion (extracellular to periplasm)
   L-Serine [extracellular space] <=> L-Serine [periplasm]
   Genes: WP_050666295.1 or WP_060583440.1

174. Sulfite transport via diffusion (extracellular to periplasm)
   Sulfite [extracellular space] <=> Sulfite [periplasm]
   Genes: WP_050665588.1 or WP_050666295.1 or WP_050666833.1 or WP_060583440.1

175. Sulfate transport via diffusion (extracellular to periplasm)
   Sulfate [extracellular space] <=> Sulfate [periplasm]
   Genes: WP_050665588.1 or WP_050666295.1 or WP_050666833.1 or WP_060583440.1

176. Spermidine transport via diffusion (extracellular to periplasm)
   Spermidine [extracellular space] <=> Spermidine [periplasm]
   Genes: WP_050666295.1 or WP_060583440.1

177. Succinate transport via diffusion (extracellular to periplasm)
   Succinate [extracellular space] <=> Succinate [periplasm]
   Genes: WP_050666295.1 or WP_060583440.1

178. Sucrose transport transport via diffusion (extracellular to periplasm)
   Sucrose [extracellular space] <=> Sucrose [periplasm]
   Genes: WP_050666295.1 or WP_060583440.1

179. Sucrose transport via permease
   Sucrose [periplasm] => Sucrose [cytosol]
   Genes: WP_050667799.1

180. D-tartrate transport via diffusion (extracellular to periplasm)
   D-tartrate [extracellular space] <=> D-tartrate [periplasm]
   Genes: WP_050666295.1 or WP_060583440.1

181. Taurine transport via diffusion (extracellular to periplasm)
   Taurine [extracellular space] <=> Taurine [periplasm]
   Genes: WP_050665588.1 or WP_050666295.1 or WP_050666833.1 or WP_060583440.1

182. Thiocyanate transport via diffusion (extracellular to periplasm)
   Thiocyanate [extracellular space] <=> Thiocyanate [periplasm]
   Genes: WP_050666295.1 or WP_060583440.1

183. Tetrathionate transport via diffusion extracellular to periplasm
   Tetrathionate [extracellular space] <=> Tetrathionate [periplasm]
   Genes: WP_050665187.1 or WP_050666295.1 or WP_060583440.1

184. Thymidine transport via diffusion (extracellular to periplasm)
   Thymidine [extracellular space] <=> Thymidine [periplasm]
   Genes: WP_050666295.1 or WP_060583440.1

185. Thiamine transport via diffusion (extracellular to periplasm)
   Thiamin [extracellular space] <=> Thiamin [periplasm]
   Genes: WP_050666295.1 or WP_060583440.1

186. L-threonine transport via diffusion (extracellular to periplasm)
   L-Threonine [extracellular space] <=> L-Threonine [periplasm]
   Genes: WP_050666295.1 or WP_060583440.1

187. Trimethylamine N-oxide transport via diffusion (extracellular to periplasm)
   Trimethylamine N-oxide [extracellular space] <=> Trimethylamine N-oxide [periplasm]
   Genes: WP_050666295.1 or WP_060583440.1

188. Trimethylamine transport via diffusion (extracellular to periplasm)
   Trimethylamine [extracellular space] <=> Trimethylamine [periplasm]
   Genes: WP_050666295.1 or WP_060583440.1

189. Trehalose transport via diffusion (extracellular to periplasm)
   Trehalose [extracellular space] <=> Trehalose [periplasm]
   Genes: WP_050666295.1 or WP_060583440.1

190. L-tryptophan transport via diffusion (extracellular to periplasm)
   L-Tryptophan [extracellular space] <=> L-Tryptophan [periplasm]
   Genes: WP_050666295.1 or WP_060583440.1

191. Thiosulfate transport via diffusion (extracellular to periplasm)
   Thiosulfate [extracellular space] <=> Thiosulfate [periplasm]
   Genes: WP_050665588.1 or WP_050666295.1 or WP_050666833.1 or WP_060583440.1

192. Tetracycline transport via diffusion (extracellular to periplasm)
   Tetracycline [extracellular space] <=> Tetracycline [periplasm]
   Genes: WP_050666295.1 or WP_060583440.1

193. Tyramine transport via diffusion (extracellular to periplasm)
   Tyramine [extracellular space] <=> Tyramine [periplasm]
   Genes: WP_050666295.1 or WP_060583440.1

194. L-tyrosine transport via diffusion (extracellular to periplasm)
   L-Tyrosine [extracellular space] <=> L-Tyrosine [periplasm]
   Genes: WP_050666295.1 or WP_060583440.1

195. UDP-N-acetyl-D-glucosamine transport via diffusion (extracellular to periplasm)
   UDP-N-acetyl-D-glucosamine [extracellular space] <=> UDP-N-acetyl-D-glucosamine [periplasm]
   Genes: WP_050666295.1 or WP_060583440.1

196. UDP-N-acetyl-D-galactosamine transport via diffusion (extracellular to periplasm)
   UDP-N-acetyl-D-galactosamine [extracellular space] <=> UDP-N-acetyl-D-galactosamine [periplasm]
   Genes: WP_050666295.1 or WP_060583440.1

197. UDPgalactose transport via diffusion (extracellular to periplasm)
   UDPgalactose [extracellular space] <=> UDPgalactose [periplasm]
   Genes: WP_050666295.1 or WP_060583440.1

198. UDP-D-glucuronate transport via diffusion (extracellular to periplasm)
   UDP-D-glucuronate [extracellular space] <=> UDP-D-glucuronate [periplasm]
   Genes: WP_050666295.1 or WP_060583440.1

199. UDPglucose transport via diffusion (extracellular to periplasm)
   UDPglucose [extracellular space] <=> UDPglucose [periplasm]
   Genes: WP_050666295.1 or WP_060583440.1

200. UMP transport via diffusion (extracellular to periplasm)
   UMP [extracellular space] <=> UMP [periplasm]
   Genes: WP_050666295.1 or WP_060583440.1

201. Urea transport via diffusion (extracellular to periplasm)
   Urea [extracellular space] <=> Urea [periplasm]
   Genes: WP_050666295.1 or WP_060583440.1

202. L-valine transport via diffusion (extracellular to periplasm)
   L-Valine [extracellular space] <=> L-Valine [periplasm]
   Genes: WP_050665588.1 or WP_050666295.1 or WP_050666833.1 or WP_060583440.1

203. Xanthine transport via diffusion (extracellular to periplasm)
   Xanthine [extracellular space] <=> Xanthine [periplasm]
   Genes: WP_050666295.1 or WP_060583440.1

204. XMP transport via diffusion (extracellular to periplasm)
   Xanthosine 5'-phosphate [extracellular space] <=> Xanthosine 5'-phosphate [periplasm]
   Genes: WP_050666295.1 or WP_060583440.1

205. Xanthosine transport via diffusion (extracellular to periplasm)
   Xanthosine [extracellular space] <=> Xanthosine [periplasm]
   Genes: WP_050666295.1 or WP_060583440.1

206. Zinc (Zn+2) transport via diffusion (extracellular to periplasm)
   Zinc [extracellular space] <=> Zinc [periplasm]
   Genes: WP_050665588.1 or WP_050666295.1 or WP_050666833.1 or WP_060583440.1